Organism: Chelatococcus caeni. Proteins placed by automatic annotation (unreviewed entries).

Sub-pathway: phenylpyruvate from prephenate
Step 1 of 1: prephenate dehydratase (EC 4.2.1.51). Genes: GGR16_002254 (A0A840BV27)
  prephenate + H(+) = 3-phenylpyruvate + CO2 + H2O [RHEA:21648]

Pathway: L-phenylalanine biosynthesis (amino-acid biosynthesis) in Chelatococcus caeni.
